# Carbon fixation in photosynthetic organisms - Planctomyces sp. SH-PL62
KEGG pathway plh00710
Organism: Planctomyces sp. SH-PL62 (Prokaryotes > Bacteria > Planctomycetota > Planctomyces)
Projected from a reference pathway through KEGG orthologs, so not all of it need apply to this organism.
Class: Metabolism > Energy metabolism

Reductive pentose phosphate cycle (Calvin cycle) (module M00165, partly present)
1) CO2 + D-Ribulose 1,5-bisphosphate => 3-Phospho-D-glycerate. Reaction R00024. No gene is listed for this step.
2) 3-Phospho-D-glycerate => 3-Phospho-D-glyceroyl phosphate. ATP + 3-Phospho-D-glycerate <=> ADP + 3-Phospho-D-glyceroyl phosphate (R01512, EC 2.7.2.3). Catalysed by phosphoglycerate kinase: pgk_tpi (VT85_19810).
3) 3-Phospho-D-glyceroyl phosphate => D-Glyceraldehyde 3-phosphate. D-Glyceraldehyde 3-phosphate + Orthophosphate + NAD+ <=> 3-Phospho-D-glyceroyl phosphate + NADH + H+ (R01061, EC 1.2.1.12). Catalysed by glyceraldehyde 3-phosphate dehydrogenase (phosphorylating): gap (VT85_19805).
4) D-Glyceraldehyde 3-phosphate <=> Glycerone phosphate (R01015, EC 5.3.1.1). Catalysed by triosephosphate isomerase (TIM): tpiA (VT85_22975).
5) D-Glyceraldehyde 3-phosphate + Glycerone phosphate => D-Fructose 1,6-bisphosphate. D-Fructose 1,6-bisphosphate <=> Glycerone phosphate + D-Glyceraldehyde 3-phosphate (R01068, EC 4.1.2.13). Catalysed by fructose-bisphosphate aldolase, class I: fbaB (VT85_00870).
6) D-Fructose 1,6-bisphosphate => D-Fructose 6-phosphate. D-Fructose 1,6-bisphosphate + H2O <=> D-Fructose 6-phosphate + Orthophosphate (R00762, EC 3.1.3.11). Catalysed by fructose-1,6-bisphosphatase II: glpX (VT85_16865).
7) D-Fructose 6-phosphate + D-Glyceraldehyde 3-phosphate <=> D-Erythrose 4-phosphate + D-Xylulose 5-phosphate (R01067, EC 2.2.1.1). Catalysed by transketolase: tkt (VT85_16190).
8) D-Erythrose 4-phosphate + Glycerone phosphate => Sedoheptulose 1,7-bisphosphate. Sedoheptulose 1,7-bisphosphate <=> Glycerone phosphate + D-Erythrose 4-phosphate (R01829, EC 4.1.2.13). Catalysed by fructose-bisphosphate aldolase, class I: fbaB.
9) From the product of step 7: D-Erythrose 4-phosphate + D-Fructose 6-phosphate => Sedoheptulose 7-phosphate + D-Glyceraldehyde 3-phosphate. Sedoheptulose 7-phosphate + D-Glyceraldehyde 3-phosphate <=> D-Erythrose 4-phosphate + D-Fructose 6-phosphate (R08575, EC 2.2.1.2). Catalysed by transaldolase: tal (VT85_13600).
10) From the product of step 8: Sedoheptulose 1,7-bisphosphate => Sedoheptulose 7-phosphate. Reaction R01845. No gene is listed for this step.
11) Sedoheptulose 7-phosphate + D-Glyceraldehyde 3-phosphate <=> D-Ribose 5-phosphate + D-Xylulose 5-phosphate (R01641, EC 2.2.1.1). Catalysed by transketolase: tkt.
12) D-Ribose 5-phosphate <=> D-Ribulose 5-phosphate (R01056, EC 5.3.1.6). Catalysed by ribose 5-phosphate isomerase A: rpiA (VT85_02610).
13) From the product of step 11: D-Xylulose 5-phosphate => D-Ribulose 5-phosphate. D-Ribulose 5-phosphate <=> D-Xylulose 5-phosphate (R01529, EC 5.1.3.1). Catalysed by ribulose-phosphate 3-epimerase: rpe (VT85_25090).
14) D-Ribulose 5-phosphate => D-Ribulose 1,5-bisphosphate. Reaction R01523. No gene is listed for this step.

Further reactions
* Oxaloacetate => (S)-Malate. (S)-Malate + NAD+ <=> Oxaloacetate + NADH + H+ (R00342, EC 1.1.1.37). Catalysed by malate dehydrogenase: mdh (VT85_01485).
* Pyruvate => Phosphoenolpyruvate. ATP + Pyruvate + Orthophosphate <=> AMP + Phosphoenolpyruvate + Diphosphate (R00206, EC 2.7.9.1). Catalysed by pyruvate, orthophosphate dikinase: ppdK (VT85_18005).
* Oxaloacetate => Phosphoenolpyruvate. ATP + Oxaloacetate <=> ADP + Phosphoenolpyruvate + CO2 (R00341, EC 4.1.1.49). Catalysed by phosphoenolpyruvate carboxykinase (ATP): pckA (VT85_15935).
